Gluconeogenesis in Starkeya nomas

Class: Carbohydrate biosynthesis. Proteins placed by automatic annotation (unreviewed entries).

Member: glucose-6-phosphate isomerase (EC 5.3.1.9). Genes: pgi (STARVERO_01698, A0A5S9NTG8)
  alpha-D-glucose 6-phosphate = beta-D-fructose 6-phosphate [RHEA:11816]
Member: triose-phosphate isomerase (EC 5.3.1.1). Genes: tpiA (STARVERO_01401, A0A5S9NNV7)
  D-glyceraldehyde 3-phosphate = dihydroxyacetone phosphate [RHEA:18585]
Member: phosphoenolpyruvate carboxykinase (ATP) (EC 4.1.1.49). Genes: pckA (STARVERO_04121, A0A5S9Q5H7)
  oxaloacetate + ATP = phosphoenolpyruvate + ADP + CO2 [RHEA:18617]
